A KEGG organism pathway
Organism: Marinomonas profundi (Prokaryotes > Bacteria > other Gammaproteobacteria > Marinomonas)
Projected from a reference pathway through KEGG orthologs, so not all of it need apply to this organism.

[Interactions and regulation (reference wiring, genes placed by orthology)]
J8N69_03540 [cheA] activates J8N69_03550 [cheY]/J8N69_14675 [cheY], J8N69_03535 [cheB] and J8N69_02290 [cheV]/J8N69_11670 [cheV]/J8N69_16045 [cheV] by phosphorylation.
J8N69_03535 [cheB] activates and inhibits J8N69_00670 [mcp] group (J8N69_00670 [mcp], J8N69_01205 [mcp], J8N69_02300 [mcp], J8N69_03050 [mcp], J8N69_03110 [mcp], J8N69_03155 [mcp], J8N69_04465 [mcp], J8N69_06175 [mcp], J8N69_08495 [mcp], J8N69_08520 [mcp], J8N69_08610 [mcp], J8N69_08750 [mcp], J8N69_09255 [mcp], J8N69_09535 [mcp], J8N69_10180 [mcp], J8N69_10735 [mcp], J8N69_10950 [mcp], J8N69_13445 [mcp], J8N69_13640 [mcp], J8N69_13660 [mcp], J8N69_16970 [mcp]) and J8N69_02285 [aer] group (J8N69_02285 [aer], J8N69_03715 [aer], J8N69_06700 [aer], J8N69_10705 [aer]) by demethylation.
J8N69_02285 [aer] group activates the complex of J8N69_02670 [cheW] group (J8N69_02670 [cheW], J8N69_03510 [cheW], J8N69_03515 [cheW], J8N69_12040 [cheW]) + J8N69_03540 [cheA].
J8N69_00670 [mcp] group activates the complex of J8N69_02670 [cheW] group + J8N69_03540 [cheA].
J8N69_03550 [cheY]/J8N69_14675 [cheY] acts indirectly on the complex of fliN + fliM + fliG.
The complex of fliN + fliM + fliG acts indirectly on the complex of pomA/motA/J8N69_03530 [motA] + J8N69_03245 [motB]/J8N69_03525 [motB]/J8N69_14490 [motB].
J8N69_11675 [cheR] activates and inhibits J8N69_00670 [mcp] group and J8N69_02285 [aer] group by methylation.
J8N69_03545 [cheZ] inhibits J8N69_03550 [cheY]/J8N69_14675 [cheY] by dephosphorylation.
fliN inhibits J8N69_03550 [cheY]/J8N69_14675 [cheY] by dephosphorylation.
D-Ribose activates J8N69_08790 [rbsB]/J8N69_16895 [rbsB].
Dipeptide activates J8N69_08480 [dppA].

[Genes]
J8N69_00670: methyl-accepting chemotaxis protein [K03406]
J8N69_01205: methyl-accepting chemotaxis protein [K03406]
J8N69_02300: PAS domain-containing methyl-accepting chemotaxis protein [K03406]
J8N69_03050: methyl-accepting chemotaxis protein [K03406]
J8N69_03110: methyl-accepting chemotaxis protein [K03406]
J8N69_03155: methyl-accepting chemotaxis protein [K03406]
J8N69_04465: hypothetical protein [K03406]
J8N69_06175: methyl-accepting chemotaxis protein [K03406]
J8N69_08495: methyl-accepting chemotaxis protein [K03406]
J8N69_08520: methyl-accepting chemotaxis protein [K03406]
J8N69_08610: PAS domain-containing methyl-accepting chemotaxis protein [K03406]
J8N69_08750: PAS domain S-box protein [K03406]
J8N69_09255: methyl-accepting chemotaxis protein [K03406]
J8N69_09535: PAS domain S-box protein [K03406]
J8N69_10180: methyl-accepting chemotaxis protein [K03406]
J8N69_10735: methyl-accepting chemotaxis protein [K03406]
J8N69_10950: methyl-accepting chemotaxis protein [K03406]
J8N69_13445: methyl-accepting chemotaxis protein [K03406]
J8N69_13640: methyl-accepting chemotaxis protein [K03406]
J8N69_13660: HAMP domain-containing protein [K03406]
J8N69_16970: methyl-accepting chemotaxis protein [K03406]
J8N69_02285: methyl-accepting chemotaxis protein [K03776]
J8N69_03715: methyl-accepting chemotaxis protein [K03776]
J8N69_06700: PAS domain-containing protein [K03776]
J8N69_10705: methyl-accepting chemotaxis protein [K03776]
J8N69_08790: substrate-binding domain-containing protein [K10439]
J8N69_16895: substrate-binding domain-containing protein [K10439]
J8N69_08480: ABC transporter substrate-binding protein [K12368]
J8N69_03540: chemotaxis protein CheA [K03407; EC 2.7.13.3]
J8N69_02670: chemotaxis protein CheW [K03408]
J8N69_03510: chemotaxis protein CheW [K03408]
J8N69_03515: chemotaxis protein CheW [K03408]
J8N69_12040: chemotaxis protein CheW [K03408]
J8N69_03550: chemotaxis response regulator CheY [K03413]
J8N69_14675: response regulator [K03413]
J8N69_03545: protein phosphatase CheZ [K03414]
J8N69_03535: chemotaxis response regulator protein-glutamate methylesterase [K03412; EC 3.1.1.61, 3.5.1.44]
J8N69_02290: chemotaxis protein CheV [K03415]
J8N69_11670: chemotaxis protein CheV [K03415]
J8N69_16045: chemotaxis protein CheV [K03415]
J8N69_11675: protein-glutamate O-methyltransferase CheR [K00575; EC 2.1.1.80]
fliG (J8N69_03650): flagellar motor switch protein FliG [K02410]
fliM (J8N69_03600): flagellar motor switch protein FliM [K02416]
fliN (J8N69_03595): flagellar motor switch protein FliN [K02417]
pomA (J8N69_03250): flagellar motor protein PomA [K02556]
J8N69_03530: flagellar motor protein [K02556]
motA (J8N69_14485): flagellar motor stator protein MotA [K02556]
J8N69_03245: flagellar motor protein MotB [K02557]
J8N69_03525: OmpA family protein [K02557]
J8N69_14490: OmpA family protein [K02557]

The pathway described above: Bacterial chemotaxis - Marinomonas profundi
KEGG pathway mprf02030
Class: Cellular Processes > Cell motility

Chemotaxis is the process by which cells sense chemical gradients in their environment and then move towards more favorable conditions. In chemotaxis, events at the receptors control autophosphorylation of the CheA histidine kinase, and the phosphohistidine is the substrate for the response regulator CheY, which catalyzes the transfer of the phosphoryl group to a conserved aspartate. The resulting CheY-P can interact with the switch mechanism in the motor. This interaction causes a change in behavior, such as in direction or speed of rotation of flagella.
